A KEGG organism pathway
Organism: Ochrobactrum sp. MT180101 (Prokaryotes > Bacteria > Alphaproteobacteria > Ochrobactrum)
Projected from a reference pathway through KEGG orthologs, so not all of it need apply to this organism.

Genes:
* fliE (HGK82_14235): flagellar hook-basal body complex protein FliE [K02408]
* fliF (HGK82_14190): flagellar M-ring protein FliF [K02409]
* fliG (HGK82_14290): flagellar motor switch protein FliG [K02410]
* fliI (HGK82_14255): flagellar protein export ATPase FliI [K02412; EC 7.4.2.8]
* HGK82_14205: flagellar basal body-associated FliL family protein [K02415]
* HGK82_14275: flagellar motor switch protein FliM [K02416]
* fliN (HGK82_14285): flagellar motor switch protein FliN [K02417]
* fliP (HGK82_14200): flagellar type III secretion system pore protein FliP [K02419]
* fliQ (HGK82_14125): flagellar biosynthetic protein FliQ [K02420]
* fliR (HGK82_14115): flagellar type III secretion system protein FliR [K02421]
* flhA (HGK82_14120): flagellar biosynthesis protein FlhA [K02400]
* flhB (HGK82_14295): flagellar biosynthesis protein FlhB [K02401]
* flgA (HGK82_14225): flagellar basal body P-ring formation protein FlgA [K02386]
* flgB (HGK82_14245): flagellar basal body rod protein FlgB [K02387]
* flgC (HGK82_14240): flagellar basal body rod protein FlgC [K02388]
* flgD (HGK82_14130): flagellar hook assembly protein FlgD [K02389]
* flgE (HGK82_14155): flagellar hook protein FlgE [K02390]
* HGK82_23950: flagellar hook-basal body complex protein [K02390]
* flgF (HGK82_14260): flagellar basal-body rod protein FlgF [K02391]
* flgG (HGK82_14230): flagellar basal-body rod protein FlgG [K02392]
* HGK82_14210: flagellar basal body L-ring protein FlgH [K02393]
* HGK82_14220: flagellar basal body P-ring protein FlgI [K02394]
* HGK82_14105: rod-binding protein [K02395]
* flgK (HGK82_14150): flagellar hook-associated protein FlgK [K02396]
* HGK82_14145: flagellar hook-associated family protein [K02397]
* HGK82_14195: flagellin [K02406]
* motA (HGK82_14270): flagellar motor stator protein MotA [K02556]
* HGK82_14180: MotB family protein [K02557]
* HGK82_14175: chemotaxis protein MotC [K10564]
* HGK82_14170: flagellar hook-length control protein FliK [K10565]
* HGK82_21510: amino acid ABC transporter substrate-binding protein [K02424]
* rpoD (HGK82_08000): RNA polymerase sigma factor RpoD [K03086]
* rpoN (HGK82_00205): RNA polymerase factor sigma-54 [K03092]

The pathway described above: Flagellar assembly - Ochrobactrum sp. MT180101
KEGG pathway ocr02040
Class: Cellular Processes > Cell motility

Related pathways:
* Bacterial chemotaxis; Bacterial secretion system
